Organism: Dioscorea dumetorum
Source: MapMan bin assignment (PLAZA 5.0)

Genes assigned to this bin (1):
- DDU693G0057

MapMan bin: Protein biosynthesis > organelle machinery > plastidial ribosome > small ribosomal subunit proteome > component psRPS5
Identifier: 17.7.2.2.5
Parent bin: Protein biosynthesis > organelle machinery > plastidial ribosome > small ribosomal subunit proteome
